EMBL GEMs Rubinisphaera brasiliensis DSM 5305, a genome-scale metabolic model of Rubinisphaera brasiliensis DSM 5305: subsystems with one or two reactions
The model file names no subsystems; reactions are grouped by the subsystem or pathway that their identifiers have in BiGG, VMH, KEGG or MetaCyc, so a group may be only a fragment of its pathway.

Glycolysis
1. Dehydrogluconokinase (2DHGLCK), EC 2.7.1.13
   ATP + 2 H+ + 2-Dehydro-D-gluconate → ADP + 6-Phospho-2-dehydro-D-gluconate  (cytosol)
2. Phosphogluconate 2 dehydrogenase (PGLCNDH), EC 1.1.1.43
   NADPH + 6-Phospho-2-dehydro-D-gluconate ⇌ 6-Phospho-D-gluconate + 2 H+ + NADP+  (cytosol)
   Genes: WP_013630962.1

Benzoate degradation
1. 3-oxoadipyl-CoA thiolase (3OXCOAT), EC 2.3.1.174
   CoA + 3-Oxoadipyl-CoA → Acetyl-CoA + Succinyl-CoA  (cytosol)
   Genes: WP_013629208.1

Lipids
1. Acetyl CoA C acyltransferase  decanoyl CoA (ACACT5r_1), EC 2.3.1.16
   Acetyl-CoA + Decanoyl CoA ⇌ 3-Oxododecanoyl-CoA + CoA  (cytosol)
2. Acyl CoA dehydrogenase  decanoyl CoA (ACOAD4_1), EC 1.1.1, 1.3.99.3
   NAD+ + Decanoyl CoA ⇌ Trans-Dec-2-enoyl-CoA + H+ + NADH  (cytosol)
   Genes: WP_013626841.1

Aminosugars metabolism
1. Phosphoacetylglucosamine mutase (ACGAMPM), EC 5.4.2.3
   N-Acetyl-D-glucosamine 6-phosphate ⇌ N-Acetyl-D-glucosamine 1-phosphate  (cytosol)

Pyruvate Met
1. Acylphosphatase (2) (ACYP_2), EC 3.6.1.7
   Acetyl phosphate + H2O → Acetate + H+ + Phosphate  (cytosol)
   Genes: WP_013628600.1

Nucleotide Metabolism
1. Adenylate kinase (Inorganic triphosphate) (ADK2), EC 2.7.4.3
   AMP + Inorganic triphosphate ⇌ ADP + Diphosphate  (cytosol)
   Genes: WP_013629982.1
2. CTP synthase  NH3 (CTPS1), EC 6.3.4.2
   ATP + Ammonium + UTP → ADP + CTP + 2 H+ + Phosphate  (cytosol)
   Genes: WP_013629245.1

Nucleotides
1. Adenylate kinase (d form) (ADKd)
   DAMP + DATP ⇌ 2 DADP  (cytosol)
   Genes: WP_013629982.1
2. Sulfate adenylyltransferase (SADT), EC 2.7.7.4
   ATP + H+ + Sulfate → Adenosine 5'-phosphosulfate + Diphosphate  (cytosol)
   Genes: WP_013629061.1

Thiamine metabolism
1. 4 amino 5 hydroxymethyl 2 methylpyrimidine synthetase (AHMMPS)
   5-amino-1-(5-phospho-D-ribosyl)imidazole + 2 H+ → 4-Amino-5-hydroxymethyl-2-methylpyrimidine + Glycolaldehyde + Phosphate  (cytosol)
   Genes: WP_081460383.1

Coenzymes and prosthetic groups
1. 4 amino 5 hydroxymethyl 2 methylpyrimidine synthetase (AHMMPS_1)
   5-amino-1-(5-phospho-D-ribosyl)imidazole + H2O → 4-Amino-5-hydroxymethyl-2-methylpyrimidine + Glycolaldehyde + 0.5 O2 + Phosphate  (cytosol)
   Genes: WP_081460383.1
2. Biotin synthase (BTS_1), EC 2.8.1.6
   Dethiobiotin + 2 Sulfur → Biotin + H+ + Hydrogen sulfide  (cytosol)
   Genes: WP_013627437.1

Purine metabolism (De novo)
1. Phosphoribosylaminoimidazole carboxylase  ATP dependent (AIRC1)
   5-amino-1-(5-phospho-D-ribosyl)imidazole + ATP + CO2 + H2O → 5-amino-1-(5-phospho-D-ribosyl)imidazole-4-carboxylate + ADP + 2 H+ + Phosphate  (cytosol)
   Genes: WP_013628142.1 and WP_013628143.1

Glycerolipid metabolism
1. Alcohol dehydrogenase  glycerol  NADP (ALCD19y), EC 1.1.1.72
   D-Glyceraldehyde + H+ + NADPH → Glycerol + NADP+  (cytosol)
   Genes: WP_013628757.1 or WP_013629159.1
2. D-Glyceraldehyde dehydrogenase (GLYALDDr), EC 1.2.1.3
   D-Glyceraldehyde + H2O + NAD+ → (R)-Glycerate + 2 H+ + NADH  (cytosol)
   Genes: WP_013628490.1

1 2 Propanediol Catabolism
1. Alcohol dehydrogenase Propanal (ALCD3ir), EC 1.1.1.202
   H+ + NADH + Propanal ⇌ NAD+ + 1-Propanol  (cytosol)
   Genes: WP_013630173.1
2. Methylmalonate-semialdehyde dehydrogenase (propanol) (MMSAD2), EC 1.2.1.87
   CoA + NAD+ + Propanal ⇌ H+ + NADH + Propanoyl-CoA  (cytosol)
   Genes: WP_013630372.1

Redox Metabolism
1. Peroxidase (multiple substrates) (PRDX), EC 1.11.1.7
   Hydrogen peroxide + Methanol → Formaldehyde + 2 H2O  (cytosol)
   Genes: WP_013630198.1
2. Aldehyde dehydrogenase  formaldehyde  NAD (ALDD1), EC 1.2.1.46
   Formaldehyde + H2O + NAD+ → Formate + 2 H+ + NADH  (cytosol)
   Genes: WP_013628490.1 or WP_013631047.1

Glycine, serine and threonine metabolism
1. Betaine-aldehyde dehydrogenase (BETALDHx), EC 1.2.1.8
   Betaine aldehyde + H2O + NAD+ → Glycine betaine + 2 H+ + NADH  (cytosol)
   Genes: WP_013630663.1
2. Glycine-cleavage complex (GCCa), EC 1.4.4.2
   Glycine + H+ + Lipoylprotein → CO2 + S Aminomethyldihydrolipoylprotein  (cytosol)

Alternate Carbon and Nitrogen source, Amines and Polyamines Metabolism
1. Betaine-aldehyde dehydrogenase (BETALDHy), EC 1.2.1.8
   Betaine aldehyde + H2O + NADP+ → Glycine betaine + 2 H+ + NADPH  (cytosol)
   Genes: WP_013630663.1
2. CHOLINE-SULFATASE-RXN (CHOLSH), EC 3.1.6.6
   H2O + Choline sulfate → Choline + H+ + Sulfate  (cytosol)
   Genes: WP_013628681.1

Other Amino Acid Metabolism
1. Choline dehydrogenase (CHOLD), EC 1.1.1.1
   Choline + NAD+ → Betaine aldehyde + H+ + NADH  (cytosol)
   Genes: WP_013630173.1
2. D amino acid oxidase (DALAOX), EC 1.4.3.3
   D-Alanine + H2O + O2 → Hydrogen peroxide + Ammonium + Pyruvate  (cytosol)
   Genes: WP_013629217.1

Secondary transporters
1. 2-dehydro-3-deoxy-D-gluconate transport via proton symport, reversible (DDGLCNt2r)
   2-Dehydro-3-deoxy-D-gluconate [extracellular space] + H+ [extracellular space] ⇌ 2-Dehydro-3-deoxy-D-gluconate [cytosol] + H+ [cytosol]
2. D sorbitol transport in via proton symport (SBTt2)
   H+ [extracellular space] + D-Sorbitol [extracellular space] → H+ [cytosol] + D-Sorbitol [cytosol]

Photosynthesis
1. Ferredoxin---NADP+ reductase (FNOR), EC 1.18.1.2
   H+ + NADP+ + 2 Reduced ferredoxin ⇌ NADPH + 2 Oxidized ferredoxin  (cytosol)
2. Mehler reaction (MEHLER), EC 1.6.3.2
   H+ + NADPH + 0.5 O2 → H2O + NADP+  (cytosol)
   Genes: WP_013628708.1

Respiratory chain
1. FRDO, EC 1.18.1.2
   NADP+ + Reduced ferredoxin ⇌ H+ + NADPH + Oxidized ferredoxin  (cytosol)
   Genes: WP_013629173.1 and WP_013629174.1

Putative Transporters
1. D-galactarte transport via proton symport, reversible (GALCTt2r)
   D-Galactarate [extracellular space] + H+ [extracellular space] ⇌ D-Galactarate [cytosol] + H+ [cytosol]

Galactose metabolism
1. Galactose 1 phosphate uridylyltransferase (GALT), EC 2.7.7.64
   Alpha-D-Galactose 1-phosphate + H+ + UTP ⇌ Diphosphate + UDPgalactose  (cytosol)
   Genes: WP_013630719.1

One carbon pool by folate
1. Glycine cleavage complex (GCCb), EC 2.1.2.10
   5,6,7,8-Tetrahydrofolate + S Aminomethyldihydrolipoylprotein → 5,10-Methylenetetrahydrofolate + Ammonium + Dihydrolipolprotein  (cytosol)
   Genes: WP_013629183.1 or (WP_013628326.1 and WP_013629183.1)

DGLU transport
1. D glutamate transport in via proton symport (GLU_Dt2)
   H+ [extracellular space] + D-Glutamate [extracellular space] → D-Glutamate [cytosol] + H+ [cytosol]

Glyoxylate Metabolism
1. Glycolate dehydrogenase (NAD) (GLYCLTDx), EC 1.1.1.79
   Glyoxylate + H+ + NADH → Glycolate + NAD+  (cytosol)
   Genes: WP_013630962.1
2. Glycolate dehydrogenase (NADP) (GLYCLTDy), EC 1.1.1.79
   Glyoxylate + H+ + NADPH → Glycolate + NADP+  (cytosol)
   Genes: WP_013630962.1

Purine metabolism
1. Gnnuc (GNNUC), EC 3.2.2.8
   Guanosine + H2O → Guanine + D-Ribose  (cytosol)
   Genes: WP_013626396.1
2. Nucleoside diphosphate kinase  ATPIDP (NDPK9), EC 2.7.4.6
   ATP + IDP → ADP + ITP  (cytosol)
   Genes: WP_041399666.1

Glutathione metabolism
1. Glutathione peridoxase (GTHPi), EC 1.11.1.9
   2 Reduced glutathione + Hydrogen peroxide → Oxidized glutathione + 2 H2O  (cytosol)
   Genes: WP_041398457.1 or WP_081460381.1

Citrate cycle (TCA cycle)
1. Isocitrate dehydrogenase (NAD) (ICDHx), EC 1.1.1.41
   Isocitrate + NAD+ ⇌ 2-Oxoglutarate + CO2 + NADH  (cytosol)
   Genes: WP_013628638.1

Channel-type facilitator
1. Potassium transport out via proton antiport (Kt3r)
   Potassium [cytosol] + H+ [extracellular space] → H+ [cytosol] + Potassium [extracellular space]
   Genes: WP_013629353.1 or WP_013629354.1 or WP_013629355.1 or WP_013629356.1 or WP_013629358.1 or WP_013629359.1

Other
1. Ammomnium proton dissociation (NH3c)
   H+ + Ammonia ⇌ Ammonium  (cytosol)
   Genes: none (spontaneous)

Biomass and maintenance functions
1. Nucleoside-triphosphatase (ATP) (NTP1), EC 3.6.4.9
   ATP + H2O → ADP + H+ + Phosphate  (cytosol)
   Genes: WP_013627003.1 or WP_013631074.1 or WP_081460592.1
2. ATP maintenance requirement (ATPM), EC 3.6.1.15, 3.6.1.3, 3.6.1.5
   ATP + H2O → ADP + H+ + Phosphate  (cytosol)
   Genes: none (spontaneous)

Nitrite metabolism
1. NTRARz
   Nitrate + Reduced thioredoxin → H2O + Nitrite + Oxidized thioredoxin  (cytosol)
   Genes: WP_013628104.1

Photorespiration/Glyoxylate Degredation
1. Oxalate decarboxylase (OXADC), EC 4.1.1.2
   H+ + Oxalate → CO2 + Formate  (cytosol)

Folate biosynthesis
1. PABB, EC 2.6.1.85
   Chorismate + Ammonium → 4-amino-4-deoxychorismate + H2O  (cytosol)
   Genes: WP_013628699.1

Gluconeogenesis
1. Pyruvate dehydrogenase (lipoamide) (PDHa), EC 1.2.4.1
   H+ + Pyruvate + Lipoamide → CO2 + S-Acetyldihydrolipoamide  (cytosol)
   Genes: WP_013630807.1
2. Pyruvate dehydrogenase (dihydrolipoamide) reversible (PDHbr), EC 2.3.1.12
   CoA + S-Acetyldihydrolipoamide ⇌ Acetyl-CoA + Dihydrolipoamide  (cytosol)
   Genes: WP_013630808.1

Respiration
1. Polyphosphate kinase (PPK2r)
   ATP + Diphosphate → ADP + Inorganic triphosphate  (cytosol)
   Genes: WP_013629001.1 or WP_013629331.1
2. Polyphosphate kinase (PPKr)
   ATP + Phosphate → ADP + Diphosphate  (cytosol)
   Genes: WP_013629331.1

Nucleotides and nucleic acids
1. Phosphoribosylaminoimidazole synthetase (PRAIS_1), EC 6.3.3.1
   ATP + 2-(Formamido)-N1-(5-phospho-D-ribosyl)acetamidine → ADP + 5-amino-1-(5-phospho-D-ribosyl)imidazole + H+ + Phosphate  (cytosol)
   Genes: WP_013629259.1

Pentose and glucuronate interconversions
1. RBK Dr (RBK_Dr), EC 2.7.1.16, 2.7.1.47
   ATP + D-Ribulose → ADP + H+ + D-Ribulose 5-phosphate  (cytosol)

Glycogen and sucrose metabolism
1. Sucrose phosphate synthase (SPS), EC 2.4.1.14
   D-Fructose 6-phosphate + UDPglucose → H+ + Sucrose 6-phosphate + UDP  (cytosol)
   Genes: WP_013626383.1

Sulfur Cysteine and methionine metabolism
1. Ferredoxin-sulfite reductase (SULR_syn), EC 1.8.7.1
   8 H+ + Sulfite + 6 Reduced ferredoxin → 3 H2O + Hydrogen sulfide + 6 Oxidized ferredoxin  (cytosol)
   Genes: WP_013626686.1

Lipopolysaccharide biosynthesis
1. DTDP-4-dehydrorhamnose reductase (TDPDRRr), EC 1.1.1.133
   DTDP-L-rhamnose + NADP+ ⇌ DTDP-4-dehydro-6-deoxy-L-mannose + H+ + NADPH  (cytosol)
   Genes: WP_013628804.1

Cofactor and Prosthetic Group Metabolism
1. Hydrogen peroxide reductase (thioredoxin) (THIORDXi), EC 1.11.1.16
   Hydrogen peroxide + Reduced thioredoxin → 2 H2O + Oxidized thioredoxin  (cytosol)
   Genes: WP_041398457.1 or (WP_013626948.1 and WP_013628351.1) or (WP_013626948.1 and WP_013629679.1) or (WP_013629066.1 and WP_013629679.1)

Tryptophan metabolism
1. Tryptophan transaminase (TRPTA), EC 2.6.1.27
   2-Oxoglutarate + L-Tryptophan ⇌ L-Glutamate + Indolepyruvate  (cytosol)
   Genes: WP_013628687.1 or WP_013630233.1

Aminosugar metabolism
1. UDP-N-acetyl-D-glucosamine 2-epimerase (Hydrolysis) (UAG2EMA), EC 5.1.3.7
   H2O + UDP-N-acetyl-D-glucosamine → N-Acetyl-D-mannosamine + H+ + UDP  (cytosol)
   Genes: WP_013627956.1